MapMan bin: Chromatin organisation > post-translational histone modification > histone methylation > lysine methylation > class-I histone methyltransferase activities > PRC2 histone methylation complex > VRN/FIS/EMF core subcomplexes > component MSI1
Species: Zea mays
Database: MapMan bin assignment (MapMan store resource 537)
Identifier: 12.3.1.1.2.1.1.1
Parent bin: Chromatin organisation > post-translational histone modification > histone methylation > lysine methylation > class-I histone methyltransferase activities > PRC2 histone methylation complex > VRN/FIS/EMF core subcomplexes

Genes assigned to this bin (3):
- LOC542545 (MSI type nucleosome/chromatin assembly factor C)
- LOC103628047 (histone-binding protein MSI1 homolog)
- LOC103643702 (histone-binding protein MSI1 homolog)
